Pseudarthrobacter sp. O4
========================

Carbohydrate-active enzymes of this genome, by CAZy family (locus or protein name [GenBank protein]).
Taxonomy ID: 3418417
Lineage: cellular organisms; Bacteria; Bacillati; Actinomycetota; Actinomycetes; Micrococcales; Micrococcaceae; Pseudarthrobacter; unclassified Pseudarthrobacter
Glycoside Hydrolases (GH) in 39 proteins; GlycosylTransferases (GT) in 59 proteins; Polysaccharide Lyases (PL) in 1 proteins; Carbohydrate Esterases (CE) in 4 proteins; Auxiliary Activitys (AA) in 2 proteins; Carbohydrate-Binding Modules (CBM) in 10 proteins

GH1 (2): ACQCSU_08360 [XSS31871.1]; ACQCSU_06860 [XSS31593.1]
GH4 (1): ACQCSU_06515 [XSS31528.1]
GH13 (6): ACQCSU_16235 [XSS29425.1]; ACQCSU_16500 [XSS29476.1]; ACQCSU_07130 [XSS31644.1]; ACQCSU_15060 [XSS29211.1]; ACQCSU_06555 (TreY) [XSS31536.1]; ACQCSU_15065 (TreS) [XSS29212.1]
GH15 (3): ACQCSU_10030 [XSS32177.1]; ACQCSU_08345 [XSS31868.1]; ACQCSU_03475 [XSS30984.1]
GH16 (2): ACQCSU_02950 [XSS30891.1]; ACQCSU_09490 [XSS32084.1]
GH23 (1): ACQCSU_21750 [XSS32630.1]
GH25 (1): ACQCSU_05435 (fragment) [XSS31329.1]
GH32 (1): ACQCSU_07660 [XSS31738.1]
GH33 (1): ACQCSU_20200 (fragment) [XSS32474.1]
GH36 (2): ACQCSU_08695 [XSS31936.1]; ACQCSU_09275 [XSS32352.1]
GH38 (1): ACQCSU_15700 [XSS29326.1]
GH42 (1): ACQCSU_09265 [XSS32041.1]
GH53 (1): ACQCSU_06610 [XSS31547.1]
GH65 (1): ACQCSU_13225 [XSS28888.1]
GH76 (1): ACQCSU_14250 [XSS29064.1]
GH77 (1): ACQCSU_01445 (MalQ) [XSS30620.1]
GH79 (1): ACQCSU_03970 (fragment) [XSS31069.1]
GH176 (2): ACQCSU_20805 [XSS30227.1]; ACQCSU_13775 [XSS28986.1]
GH184 (1): ACQCSU_06075 [XSS31446.1]
GHnc (4): ACQCSU_06190 [XSS31467.1]; ACQCSU_17785 [XSS29700.1]; ACQCSU_03070 [XSS30913.1]; ACQCSU_10035 [XSS32178.1]
GT1 (2): ACQCSU_09290 [XSS32045.1]; ACQCSU_15785 [XSS29342.1]
GT2 (21): ACQCSU_17895 [XSS29719.1]; ACQCSU_17900 [XSS29720.1]; ACQCSU_21655 [XSS32595.1]; ACQCSU_17170 [XSS29596.1]; ACQCSU_05085 [XSS31266.1]; ACQCSU_05485 [XSS31339.1]; ACQCSU_05495 [XSS31341.1]; ACQCSU_09495 [XSS32085.1]; ACQCSU_11280 [XSS28533.1]; ACQCSU_05500 [XSS31342.1]; ACQCSU_06615 [XSS31548.1]; ACQCSU_01275 [XSS30588.1]; ACQCSU_12865 [XSS28821.1]; ACQCSU_04190 [XSS31107.1]; ACQCSU_14855 [XSS29174.1]; ACQCSU_09500 (fragment) [XSS32086.1]; ACQCSU_05470 [XSS31336.1]; ACQCSU_09510 [XSS32088.1]; ACQCSU_05480 [XSS31338.1]; ACQCSU_09780 [XSS32134.1]; ACQCSU_05525 [XSS31347.1]
GT4 (18): ACQCSU_04075 [XSS31087.1]; ACQCSU_09295 [XSS32046.1]; ACQCSU_06525 (MshA) [XSS31530.1]; ACQCSU_16880 [XSS29543.1]; ACQCSU_02495 [XSS30809.1]; ACQCSU_01580 (GlgA) [XSS30644.1]; ACQCSU_04215 [XSS31112.1]; ACQCSU_09300 [XSS32047.1]; ACQCSU_13770 [XSS28985.1]; ACQCSU_18490 [XSS32447.1]; ACQCSU_17890 [XSS29718.1]; ACQCSU_04220 [XSS31113.1]; ACQCSU_14575 (fragment) [XSS29124.1]; ACQCSU_04185 [XSS31106.1]; ACQCSU_01490 [XSS30628.1]; ACQCSU_14700 [XSS29148.1]; ACQCSU_04125 [XSS31097.1]; ACQCSU_17865 [XSS32437.1]
GT8 (1): ACQCSU_21660 [XSS32596.1]
GT20 (1): ACQCSU_15125 [XSS29220.1]
GT26 (1): ACQCSU_05090 [XSS31267.1]
GT28 (1): ACQCSU_19845 [XSS30064.1]
GT32 (1): ACQCSU_04160 [XSS31103.1]
GT35 (1): ACQCSU_15055 (GlgP) [XSS29210.1]
GT39 (1): ACQCSU_17750 [XSS29695.1]
GT51 (2): ACQCSU_08265 [XSS31853.1]; ACQCSU_03065 [XSS30912.1]
GT87 (3): ACQCSU_07250 [XSS31664.1]; ACQCSU_12770 (fragment) [XSS28803.1]; ACQCSU_21635 [XSS32591.1]
GT94 (1): ACQCSU_17885 (fragment) [XSS29717.1]
GT101 (1): ACQCSU_04175 [XSS31104.1]
GT119 (2): ACQCSU_11340 [XSS28545.1]; ACQCSU_19840 (FtsW) [XSS30063.1]
GTnc (2): ACQCSU_04200 [XSS31109.1]; ACQCSU_17700 [XSS29687.1]
PLnc (1): ACQCSU_17915 [XSS29723.1]
CE4 (1): ACQCSU_13330 [XSS28905.1]
CE9 (1): ACQCSU_19345 (NagA) [XSS29975.1]
CE14 (2): ACQCSU_05730 [XSS31384.1]; ACQCSU_17545 (McA) [XSS29660.1]
CBM32+AA5 (1): ACQCSU_04060 [XSS31084.1]
CBM32+CBM32+AA5 (1): ACQCSU_04070 [XSS31086.1]
CBM48+GH13 (3): ACQCSU_06550 (TreZ) [XSS31535.1]; ACQCSU_06560 (GlgX) [XSS31537.1]; ACQCSU_15070 [XSS29213.1]
CBM50 (2): ACQCSU_00800 [XSS30513.1]; ACQCSU_05580 [XSS31357.1]
CBM50+CBM50+CBM50+CBM50+GH23 (1): ACQCSU_19770 [XSS30050.1]
CBM96 (1): ACQCSU_16850 [XSS29538.1]
CBMnc+GH13 (1): ACQCSU_15050 (GlgX) [XSS29209.1]